Path2Models BMID000000141242: Novobiocin biosynthesis
Organism: Helicobacter acinonychis (strain Sheeba)
2 reactions and 2 genes.
The model assigns no subsystems; reactions are grouped by the KEGG pathway of their KEGG reaction, so a group may be only a fragment of its pathway. Arrows are two-way because the pipeline did not curate directions.

1. L-tyrosine:2-oxoglutarate aminotransferase (MNXR32524_i), EC 2.6.1.1, 2.6.1.5, 2.6.1.57, 2.6.1.9
   2-oxoglutarate + L-tyrosine zwitterion <=> 3-(4-hydroxyphenyl)pyruvate + L-glutamate  (intracellular)
   Genes: HAC_RS03685

2. Prephenate:NAD+ oxidoreductase(decarboxylating) (MNXR4402_i), EC 1.3.1.12, 1.3.1.43, 1.3.1.52
   prephenate + NAD(+) <=> NADH(2-) + CO(2) + 3-(4-hydroxyphenyl)pyruvate  (intracellular)
   Genes: HAC_RS00265

Genes: HAC_RS03685, HAC_RS00265